Metabolic network rhea_HUMAN of Homo sapiens (Human): one group of reactions.

- nucleoside-diphosphate kinase: ADP + a 2'-deoxyribonucleoside 5'-triphosphate <=> ATP + a 2'-deoxyribonucleoside 5'-diphosphate [generic compartment 1]. Genes: AK1 or AK4 or AK5 or AK7 or AK8 or CMPK2 or CMPK1 or NME3 or NME6 or NME2P1 or NME1 or NME2 or NME4
- receptor protein serine/threonine kinase: L-threonyl-[receptor-protein] + ATP <=> O-phospho-L-threonyl-[receptor-protein] + ADP [generic compartment 1]. Genes: ACVR1B or ACVR1C or ACVRL1 or ACVR1 or AMHR2 or ACVR2A or ACVR2B or BMPR2 or BMPR1A or BMPR1B or TGFBR1 or TGFBR2
- non-specific serine/threonine protein kinase: L-threonyl-[protein] + ATP <=> O-phospho-L-threonyl-[protein] + ADP [generic compartment 1]. Genes: TRPM6 or TRPM7 or TNNI3K or AAK1 or PRKAA1 or PRKAA2 or TNK2 or AKT1 or AKT2 or AKT3 or ALPK1 or ALPK2 or ALPK3 or ANKK1 or ARAF or ATM or ATR or AURKA or AURKB or AURKC or BCR or BMP2K or BRAF or BRSK1 or BRSK2 or BUB1B or BUB1 or CIITA or CDK11A or CDK11B or CDC7 or CDK10 or CDK12 or CDK13 or CDK14 or CDK15 or CDK16 or CDK17 or CDK18 or CDK19 or CDK1 or CDK20 or CDK2 or CDK3 or CDK4 or CDK5 or CDK6 or CDK7 or CDK8 or CDK9 or CDKL1 or CDKL2 or CDKL3 or CDKL4 or CDKL5 or CHEK1 or CHEK2 or CILK1 or CLK1 or CLK2 or CLK3 or CLK4 or CSNK2A1 or CSNK2A2 or CSNK2A3 or CASK or CIT or DAPK1 or DAPK2 or DAPK3 or DCAF1 or DCLK1 or DCLK2 or DCLK3 or DMPK or DSTYK or DYRK1A or DYRK1B or DYRK2 or DYRK3 or DYRK4 or EIF2AK1 or EIF2AK2 or EIF2AK3 or EIF2AK4 or ERN1 or ERN2 or FAM20C or FASTK or GAK or GSK3A or GSK3B or MASTL or HASPIN or HIPK1 or HIPK2 or HIPK3 or HIPK4 or HUNK or IKBKB or IRAK1 or IRAK4 or KALRN or PRKACA or PRKACB or PRKACG or CSNK1A1L or CSNK1A1 or CSNK1D or CSNK1E or CSNK1G1 or CSNK1G2 or CSNK1G3 or CAMK1 or PNCK or CAMK1D or CAMK1G or CAMK2A or CAMK2B or CAMK2D or CAMK2G or CAMK4 or PRKG1 or PRKG2 or CAMKK1 or CAMKK2 or PRKCA or PRKCB or PRKD1 or PRKD2 or PRKD3 or PRKCD or PRKCE or PRKCG or PRKCI or PRKCH or PRKCQ or PRKCZ or PSKH1 or RPS6KA1 or RPS6KA2 or RPS6KA3 or RPS6KA4 or RPS6KA5 or RPS6KA6 or RPS6KB1 or RPS6KB2 or RPS6KC1 or RSKR or KSR1 or KSR2 or LATS1 or LATS2 or LIMK1 or LIMK2 or LMTK1 or LMTK2 or LMTK3 or LRRK1 or LRRK2 or MAP3K10 or MAP3K11 or MAP3K12 or MAP3K13 or MAP3K14 or MAP3K15 or MAP3K19 or MAP3K1 or MAP3K20 or MAP3K21 or MAP3K2 or MAP3K3 or MAP3K4 or MAP3K5 or MAP3K6 or MAP3K7 or MAP3K8 or MAP3K9 or MAP4K1 or MAP4K2 or MAP4K3 or MAP4K4 or MAP4K5 or MAK or MAPKAPK2 or MAPKAPK3 or MAPKAPK5 or MARK1 or MARK2 or MARK3 or MARK4 or MAST1 or MAST2 or MAST3 or MAST4 or MELK or MINK1 or MAPK1 or MAPK3 or MAPK4 or MAPK6 or MAPK7 or MAPK8 or MAPK9 or MAPK10 or MAPK11 or MAPK12 or MAPK13 or MAPK14 or MAPK15 or MKNK1 or MKNK2 or MOK or MOS or MAP2K1 or MAP2K2 or MAP2K3 or MAP2K4 or MAP2K5 or MAP2K6 or MAP2K7 or CDC42BPA or CDC42BPB or CDC42BPG or MTOR or MYLK4 or MYO3A or MYO3B or NEK10 or NEK11 or NEK1 or NEK2 or NEK3 or NEK4 or NEK5 or NEK6 or NEK7 or NEK8 or NEK9 or NIM1K or NLK or NRK or NUAK1 or NUAK2 or OBSCN or OXSR1 or PAK1 or PAK2 or PAK3 or PAK4 or PAK5 or PAK6 or PASK or PDIK1L or PDPK1 or PDPK2 or PHKG1 or PIK3R4 or PIM1 or PIM2 or PIM3 or PINK1 or PKN1 or PKN2 or PKN3 or PLK1 or PLK2 or PLK3 or PLK4 or PKMYT1 or PRKDC or PRKX or PRKY or PRP4K or TP53RK or PSKH2 or RAF1 or RIOK1 or RIOK2 or RIOK3 or RIPK1 or RIPK2 or RIPK3 or RIPK4 or ROCK1 or ROCK2 or RPS6KL1 or SBK1 or SBK2 or SBK3 or SGK1 or SGK2 or SGK3 or SIK or SIK2 or SIK3 or SLK or SMG1 or SNRK or SPEG or SRPK1 or SRPK2 or SRPK3 or STK17A or STK17B or STK32A or STK32B or STK32C or STK38L or STK10 or STK11 or STK16 or STK24 or STK25 or STK26 or STK31 or STK33 or STK35 or STK36 or STK38 or STK39 or STK3 or STK40 or STK4 or TAF1 or TAOK1 or TAOK2 or TAOK3 or TBK1 or TESK1 or TESK2 or TTN or TLK1 or TLK2 or TNIK or PBK or TRIO or TSSK1B or TSSK2 or TSSK3 or TSSK4 or TSSK6 or TTBK1 or TTBK2 or TTK or UHMK1 or ULK1 or ULK2 or ULK3 or ULK4 or VRK1 or VRK2 or WNK1 or WNK2 or WNK3 or WNK4 or PKM
- protein-ribulosamine 3-kinase: N(6)-D-ribulosyl-L-lysyl-[protein] + ATP <=> N(6)-(3-O-phospho-D-ribulosyl)-L-lysyl-[protein] + ADP [generic compartment 1]. Genes: FN3K or FN3KRP
- glycoprotein-mannosyl O(6)-kinase: 3-O-[beta-D-GalNAc-(1->3)-beta-D-GlcNAc-(1->4)-alpha-D-Man]-L-Thr-[protein] + ATP <=> 3-O-[beta-D-GalNAc-(1->3)-beta-D-GlcNAc-(1->4)-(O-6-P-alpha-D-Man)]-Thr-[protein] + ADP [generic compartment 1]. Genes: POMK
- [myosin light-chain] kinase: L-threonyl-[myosin light chain] + ATP <=> O-phospho-L-threonyl-[myosin light chain] + ADP [generic compartment 1]. Genes: MYLK2 or MYLK3 or MYLK
- [tau protein] kinase: L-threonyl-[tau protein] + ATP <=> O-phospho-L-threonyl-[tau protein] + ADP [generic compartment 1]. Genes: PRKAA1 or BRSK1 or BRSK2 or GSK3A or GSK3B or CSNK1D or MARK1 or MARK2 or PHKG1
- Fas-activated serine/threonine kinase: L-threonyl-[Fas-activated protein] + ATP <=> O-phospho-L-threonyl-[Fas-activated protein] + ADP [generic compartment 1]. Genes: FASTK
- protein adenylyltransferase: L-tyrosyl-[protein] + ATP <=> O-(5'-adenylyl)-L-tyrosyl-[protein] + diphosphate [generic compartment 1]. Genes: FICD or SELENOO
- protein adenylyltransferase: L-threonyl-[protein] + ATP <=> 3-O-(5'-adenylyl)-L-threonyl-[protein] + diphosphate [generic compartment 1]. Genes: FICD or SELENOO
- tRNA(His) guanylyltransferase: a 5'-end ribonucleotide-tRNA(His) + GTP + ATP + H2O <=> a 5'-end phospho-guanosine-ribonucleotide-tRNA(His) + 2 diphosphate + AMP [generic compartment 1]. Genes: THG1L
- polynucleotide 5'-hydroxyl-kinase: a 5'-end dephospho-ribonucleoside-RNA + ATP <=> a 5'-end 5'-phospho-ribonucleoside-RNA + ADP [generic compartment 1]. Genes: CLP1 or NOL9
- rhodopsin kinase: L-threonyl-[rhodopsin] + ATP <=> O-phospho-L-threonyl-[rhodopsin] + ADP [generic compartment 1]. Genes: GRK1 or GRK7
- protein adenylyltransferase: 3-O-(5'-adenylyl)-L-seryl-[protein] + diphosphate <=> L-seryl-[protein] + ATP [generic compartment 1]. Genes: SELENOO
- protein-fructosamine 3-kinase: N(6)-(D-fructosyl)-L-lysyl-[protein] + ATP <=> N(6)-(3-O-phospho-D-fructosyl)-L-lysyl-[protein] + ADP [generic compartment 1]. Genes: FN3K
- protein-ribulosamine 3-kinase: N(6)-(D-psicosyl)-L-lysyl-[protein] + ATP <=> N(6)-(3-O-phospho-D-psicosyl)-L-lysyl-[protein] + ADP [generic compartment 1]. Genes: FN3K or FN3KRP
- guanylate kinase: GMP + ATP <=> GDP + ADP [generic compartment 1]. Genes: GUK1
- nucleoside-diphosphate kinase: UTP + ADP <=> UDP + ATP [generic compartment 1]. Genes: AK1 or AK4 or AK9
- nucleoside-diphosphate kinase: CDP + ATP <=> CTP + ADP [generic compartment 1]. Genes: AK4 or AK9
- nicotinate riboside kinase: beta-D-ribosylnicotinate + ATP <=> nicotinate beta-D-ribonucleotide + ADP + H(+) [generic compartment 1]. Genes: NMRK1 or NMRK2
- nicotinate-nucleotide adenylyltransferase: deamido-NAD(+) + diphosphate <=> nicotinate beta-D-ribonucleotide + ATP + H(+) [generic compartment 1]. Genes: NMNAT1 or NMNAT2 or NMNAT3
- ethanolamine-phosphate cytidylyltransferase: CDP-ethanolamine + diphosphate <=> CTP + phosphoethanolamine + H(+) [generic compartment 1]. Genes: PCYT2
- ribosylnicotinamide kinase: beta-nicotinamide D-riboside + ATP <=> ADP + H(+) + beta-nicotinamide D-ribonucleotide [generic compartment 1]. Genes: NMRK1 or NMRK2
- sulfate adenylyltransferase: adenosine 5'-phosphosulfate + diphosphate <=> ATP + H(+) + sulfate [generic compartment 1]. Genes: PAPSS1 or PAPSS2
- UMP/CMP kinase: UDP + ADP <=> UMP + ATP [generic compartment 1]. Genes: CMPK1
- uridine/cytidine kinase: uridine + ATP <=> ADP + UMP + H(+) [generic compartment 1]. Genes: UCK1 or UCK2 or UCKL1
- 1-phosphatidylinositol-5-phosphate 4-kinase: ADP + a 1,2-diacyl-sn-glycero-3-phospho-(1D-myo-inositol-4,5-bisphosphate) <=> ATP + a 1,2-diacyl-sn-glycero-3-phospho-(1D-myo-inositol-5-phosphate) [generic compartment 1]. Genes: PIP4K2A or PIP4K2B or PIP4K2C
- 1-phosphatidylinositol-3-phosphate 5-kinase: ADP + a 1,2-diacyl-sn-glycero-3-phospho-(1D-myo-inositol-3,5-bisphosphate) <=> a 1,2-diacyl-sn-glycero-3-phospho-(1D-myo-inositol-3-phosphate) + ATP [generic compartment 1]. Genes: PIKFYVE
- phosphatidylinositol-4,5-bisphosphate 3-kinase: ADP + a 1,2-diacyl-sn-glycero-3-phospho-(1D-myo-inositol-3,4,5-trisphosphate) <=> a 1,2-diacyl-sn-glycero-3-phospho-(1D-myo-inositol-4,5-bisphosphate) + ATP [generic compartment 1]. Genes: PIK3CA or PIK3CB or PIK3CG or PIK3C2A or PIK3CD or IPMK
- phosphatidylinositol-4-phosphate 3-kinase: a 1,2-diacyl-sn-glycero-3-phospho-(1D-myo-inositol 4-phosphate) + ATP <=> a 1,2-diacyl-sn-glycero-3-phospho-(1D-myo-inositol-3,4-bisphosphate) + ADP [generic compartment 1]. Genes: PIK3CG or PIK3C2A or PIK3C2B or PIK3C2G
- 1-phosphatidylinositol-4-phosphate 5-kinase: a 1,2-diacyl-sn-glycero-3-phospho-(1D-myo-inositol 4-phosphate) + ATP <=> ADP + a 1,2-diacyl-sn-glycero-3-phospho-(1D-myo-inositol-4,5-bisphosphate) [generic compartment 1]. Genes: PIP5K1A or PIP5K1B or PIP5K1C or PIP5KL1
- ribose-phosphate diphosphokinase: alpha-D-ribofuranose 5-phosphate + ATP <=> 5-phospho-alpha-D-ribose 1-diphosphate + AMP + 3 H(+) [generic compartment 1]. Genes: PRPS1 or PRPS2 or PRPS1L1
- CDP-diacylglycerol--glycerol-3-phosphate 1-phosphatidyltransferase: CMP + a 1,2-diacyl-sn-glycero-3-phospho-(1'-sn-glycero-3'-phosphate) <=> a CDP-1,2-diacyl-sn-glycerol + sn-glycerol 3-phosphate [generic compartment 1]. Genes: PGS1
- hydroxylysine kinase: GDP + (5R)-5-phosphooxy-L-lysine + H(+) <=> GTP + (5R)-5-hydroxy-L-lysine [generic compartment 1]. Genes: HYKK
- adenylyl-sulfate kinase: adenosine 5'-phosphosulfate + ATP <=> 3'-phosphoadenylyl sulfate + ADP + H(+) [generic compartment 1]. Genes: PAPSS1 or PAPSS2
- nucleoside-phosphate kinase: GDP + ADP <=> GTP + AMP [generic compartment 1]. Genes: AK4 or AK3 or AK9
- adenosine kinase: ADP + AMP + H(+) <=> adenosine + ATP [generic compartment 1]. Genes: ADK
- P(1),P(4)-bis(5'-adenosyl) tetraphosphate + diphosphate <=> 2 ATP + H(+) [generic compartment 1]. Genes: GARS1
- pantetheine-phosphate adenylyltransferase: 3'-dephospho-CoA + diphosphate <=> ATP + H(+) + (R)-4'-phosphopantetheine [generic compartment 1]. Genes: COASY
- nucleoside-diphosphate kinase: GDP + ATP <=> GTP + ADP [generic compartment 1]. Genes: AK1 or AK4 or AK9
- choline-phosphate cytidylyltransferase: CDP-choline + diphosphate <=> CTP + H(+) + phosphocholine [generic compartment 1]. Genes: PCYT1A or PCYT1B
- CDP + ADP <=> CMP + ATP [generic compartment 1]. Genes: AK4 or AK9 or CMPK2 or CMPK1
- dephospho-CoA kinase: 3'-dephospho-CoA + ATP <=> ADP + CoA + H(+) [generic compartment 1]. Genes: COASY
- phosphoglycerate kinase: (2R)-3-phospho-glyceroyl phosphate + ADP <=> ATP + (2R)-3-phosphoglycerate [generic compartment 1]. Genes: PGK1 or PGK2
- mRNA guanylyltransferase: GTP + a 5'-end diphospho-ribonucleoside in mRNA <=> a 5'-end (5'-triphosphoguanosine)-ribonucleoside in mRNA + diphosphate [generic compartment 1]. Genes: RNGTT
- glycerol kinase: ADP + sn-glycerol 3-phosphate + H(+) <=> ATP + glycerol [generic compartment 1]. Genes: GK2 or GK or GK3 or GK5
- gluconokinase: ADP + 6-phospho-D-gluconate + H(+) <=> D-gluconate + ATP [generic compartment 1]. Genes: IDNK
- molybdopterin adenylyltransferase: diphosphate + adenylyl-molybdopterin <=> molybdopterin + ATP + H(+) [generic compartment 1]. Genes: GPHN
- sphingosine kinase: sphing-4-enine 1-phosphate + ADP + H(+) <=> sphing-4-enine + ATP [generic compartment 1]. Genes: SPHK1 or SPHK2
- UDP-N-acetylglucosamine diphosphorylase: UTP + N-acetyl-alpha-D-glucosamine 1-phosphate + H(+) <=> diphosphate + UDP-N-acetyl-alpha-D-glucosamine [generic compartment 1]. Genes: UAP1
- D-ribitol-5-phosphate cytidylyltransferase: CTP + D-ribitol 5-phosphate + H(+) <=> diphosphate + CDP-L-ribitol [generic compartment 1]. Genes: CRPPA
- diphosphoinositol-pentakisphosphate 1-kinase: ADP + 1,5-bis(diphospho)-1D-myo-inositol 2,3,4,6-tetrakisphosphate <=> 5-diphospho-1D-myo-inositol 1,2,3,4,6-pentakisphosphate + ATP + H(+) [generic compartment 1]. Genes: PPIP5K1 or PPIP5K2
- inositol-hexakisphosphate 5-kinase: ADP + 1,5-bis(diphospho)-1D-myo-inositol 2,3,4,6-tetrakisphosphate <=> 1-diphospho-1D-myo-inositol 2,3,4,5,6-pentakisphosphate + ATP + H(+) [generic compartment 1]. Genes: IP6K1 or IP6K3
- GDP-D-glucose phosphorylase: GDP + alpha-D-glucose 1-phosphate + H(+) <=> GDP-alpha-D-glucose + phosphate [generic compartment 1]. Genes: GDPGP1
- inositol-1,3,4-trisphosphate 5/6-kinase: 1D-myo-inositol 1,3,4,6-tetrakisphosphate + ADP + H(+) <=> 1D-myo-inositol 1,3,4-trisphosphate + ATP [generic compartment 1]. Genes: ITPK1
- sphingosine kinase: ADP + a sphingoid 1-phosphate <=> a sphingoid base + ATP [generic compartment 1]. Genes: SPHK1 or SPHK2
- inositol-polyphosphate multikinase: ADP + 1D-myo-inositol 1,3,4,5,6-pentakisphosphate + H(+) <=> 1D-myo-inositol 1,4,5,6-tetrakisphosphate + ATP [generic compartment 1]. Genes: IPMK
- inositol-tetrakisphosphate 1-kinase: ADP + 1D-myo-inositol 1,3,4,5,6-pentakisphosphate + H(+) <=> 1D-myo-inositol 3,4,5,6-tetrakisphosphate + ATP [generic compartment 1]. Genes: ITPK1
- inositol-tetrakisphosphate 5-kinase: 1D-myo-inositol 1,3,4,6-tetrakisphosphate + ATP <=> ADP + 1D-myo-inositol 1,3,4,5,6-pentakisphosphate + H(+) [generic compartment 1]. Genes: IPMK
- inositol-pentakisphosphate 2-kinase: 1D-myo-inositol hexakisphosphate + ADP + H(+) <=> 1D-myo-inositol 1,3,4,5,6-pentakisphosphate + ATP [generic compartment 1]. Genes: IPPK
- hexokinase: ADP + alpha-D-glucosamine 6-phosphate <=> beta-D-glucosamine + ATP [generic compartment 1]. Genes: HK1
- 6-phosphofructokinase: beta-D-fructose 6-phosphate + ATP <=> ADP + beta-D-fructose 1,6-bisphosphate + H(+) [generic compartment 1]. Genes: PFKL or PFKM or PFKP
- D-ribulokinase: ADP + D-ribulose 5-phosphate + H(+) <=> ATP + D-ribulose [generic compartment 1]. Genes: FGGY
- triokinase: ADP + D-glyceraldehyde 3-phosphate + H(+) <=> ATP + D-glyceraldehyde [generic compartment 1]. Genes: TKFC
- UDP-N-acetylglucosamine diphosphorylase: UTP + N-acetyl-alpha-D-galactosamine 1-phosphate + H(+) <=> diphosphate + UDP-N-acetyl-alpha-D-galactosamine [generic compartment 1]. Genes: UAP1
- xylulokinase: ADP + D-xylulose 5-phosphate + H(+) <=> ATP + D-xylulose [generic compartment 1]. Genes: XYLB
- inositol-hexakisphosphate 5-kinase: 1D-myo-inositol hexakisphosphate + ATP <=> ADP + 5-diphospho-1D-myo-inositol 1,2,3,4,6-pentakisphosphate [generic compartment 1]. Genes: IP6K1 or IP6K2 or IP6K3
- diphosphoinositol-pentakisphosphate 1-kinase: 1D-myo-inositol hexakisphosphate + ATP <=> ADP + 1-diphospho-1D-myo-inositol 2,3,4,5,6-pentakisphosphate [generic compartment 1]. Genes: PPIP5K1 or PPIP5K2
- fucose-1-phosphate guanylyltransferase: GTP + beta-L-fucose 1-phosphate + H(+) <=> diphosphate + GDP-beta-L-fucose [generic compartment 1]. Genes: FPGT
- fucokinase: beta-L-fucose 1-phosphate + ADP + H(+) <=> alpha-L-fucose + ATP [generic compartment 1]. Genes: FCSK
- UTP--glucose-1-phosphate uridylyltransferase: UTP + alpha-D-glucose 1-phosphate + H(+) <=> diphosphate + UDP-alpha-D-glucose [generic compartment 1]. Genes: UGP2
- UDP-glucose--hexose-1-phosphate uridylyltransferase: UDP-alpha-D-galactose + alpha-D-glucose 1-phosphate <=> UDP-alpha-D-glucose + alpha-D-galactose 1-phosphate [generic compartment 1]. Genes: GALT
- hexokinase: ADP + alpha-D-mannose 6-phosphate + H(+) <=> D-mannose + ATP [generic compartment 1]. Genes: HK1 or GCK
- inositol-trisphosphate 3-kinase: ADP + 1D-myo-inositol 1,3,4,5-tetrakisphosphate + H(+) <=> 1D-myo-inositol 1,4,5-trisphosphate + ATP [generic compartment 1]. Genes: ITPKA or ITPKB or ITPKC
- inositol-tetrakisphosphate 1-kinase: ADP + 1D-myo-inositol 1,3,4,5-tetrakisphosphate + H(+) <=> 1D-myo-inositol 1,3,4-trisphosphate + ATP [generic compartment 1]. Genes: ITPK1
- sphingosine kinase: sphinganine 1-phosphate + ADP + H(+) <=> sphinganine + ATP [generic compartment 1]. Genes: SPHK1 or SPHK2
- glucose-1,6-bisphosphate synthase: (2R)-3-phospho-glyceroyl phosphate + alpha-D-glucose 1-phosphate <=> alpha-D-glucose 1,6-bisphosphate + H(+) + (2R)-3-phosphoglycerate [generic compartment 1]. Genes: PGM2L1
- inositol-polyphosphate multikinase: 2 ADP + 1D-myo-inositol 1,3,4,5,6-pentakisphosphate + 2 H(+) <=> 1D-myo-inositol 1,4,5-trisphosphate + 2 ATP [generic compartment 1]. Genes: IPMK
- ketohexokinase: ADP + beta-D-fructose 1-phosphate + H(+) <=> beta-D-fructose + ATP [generic compartment 1]. Genes: KHK
- ribokinase: ADP + alpha-D-ribofuranose 5-phosphate <=> D-ribose + ATP + H(+) [generic compartment 1]. Genes: RBKS
- N-acetylglucosamine kinase: ADP + N-acetyl-beta-D-glucosamine 6-phosphate + H(+) <=> N-acetyl-D-glucosamine + ATP [generic compartment 1]. Genes: NAGK
- uridine/cytidine kinase: CMP + ADP + H(+) <=> cytidine + ATP [generic compartment 1]. Genes: UCK1 or UCK2 or UCKL1
- ADP-specific glucose/glucosamine kinase: ADP + D-glucose <=> D-glucose 6-phosphate + AMP + H(+) [generic compartment 1]. Genes: ADPGK
- hexokinase: ADP + D-glucose 6-phosphate + H(+) <=> D-glucose + ATP [generic compartment 1]. Genes: HKDC1 or HK1 or HK2 or HK3 or GCK
- galactokinase: ADP + alpha-D-galactose 1-phosphate + H(+) <=> alpha-D-galactose + ATP [generic compartment 1]. Genes: GALK1
- riboflavin kinase: ADP + FMN + H(+) <=> ATP + riboflavin [generic compartment 1]. Genes: RFK
- FAD synthase: diphosphate + FAD <=> FMN + ATP + 4 H(+) [generic compartment 1]. Genes: FLAD1
- glucose-1,6-bisphosphate synthase: alpha-D-glucose 6-phosphate + (2R)-3-phospho-glyceroyl phosphate <=> alpha-D-glucose 1,6-bisphosphate + H(+) + (2R)-3-phosphoglycerate [generic compartment 1]. Genes: PGM2L1
- deoxycytidine kinase: ADP + H(+) + dCMP <=> ATP + 2'-deoxycytidine [generic compartment 1]. Genes: TK2
- adenylate kinase: 2 ADP <=> AMP + ATP [generic compartment 1]. Genes: AK1 or AK2 or AK4 or AK5 or AK7 or AK6 or AK8 or AK9
- nicotinamide-nucleotide adenylyltransferase: diphosphate + NAD(+) <=> ATP + H(+) + beta-nicotinamide D-ribonucleotide [generic compartment 1]. Genes: NMNAT1 or NMNAT2 or NMNAT3
- nucleoside-phosphate kinase: ADP + dADP <=> ATP + dAMP [generic compartment 1]. Genes: AK1 or AK4 or AK9
- nucleoside-diphosphate kinase: ADP + dGTP <=> ATP + dGDP [generic compartment 1]. Genes: AK1 or AK4 or AK9
- choline kinase: ADP + H(+) + phosphocholine <=> ATP + choline [generic compartment 1]. Genes: CHKA or CHKB
- creatine kinase: ADP + H(+) + N-phosphocreatine <=> ATP + creatine [generic compartment 1]. Genes: CKB or CKM or CKMT2 or  , 
- ADP + dCDP <=> ATP + dCMP [generic compartment 1]. Genes: AK4 or AK9 or CMPK2 or CMPK1
- deoxyadenosine kinase: ADP + H(+) + dAMP <=> ATP + 2'-deoxyadenosine [generic compartment 1]. Genes: DCK or DGUOK
- diacylglycerol kinase (ATP): ADP + H(+) + 1,2-dihexadecanoyl-sn-glycero-3-phosphate <=> ATP + 1,2-dihexadecanoyl-sn-glycerol [generic compartment 1]. Genes: DGKA
- glycerone kinase: ADP + H(+) + dihydroxyacetone phosphate <=> ATP + dihydroxyacetone [generic compartment 1]. Genes: TKFC
- dTMP kinase: ADP + dTDP <=> ATP + dTMP [generic compartment 1]. Genes: DTYMK
- thymidine kinase: ADP + H(+) + dUMP <=> ATP + 2'-deoxyuridine [generic compartment 1]. Genes: TK2
- ethanolamine kinase: ADP + phosphoethanolamine + H(+) <=> ATP + ethanolamine [generic compartment 1]. Genes: CHKA or CHKB or ETNK2 or ETNK1

Group: Transferases: transferring phosphorus-containing groups (EC 2.7) (part 2 of 2)
